Serine biosynthesis in Thermosynechococcus vestitus BP-1

Genome GCF_000011345.1 (Cyanobacteriota); 3 of 4 orthologous groups present.

- SerA, Phosphoglycerate dehydrogenase (COG0111; EC 1.1.1.95): TLL_RS01655 (WP_011056180.1, 527 aa)
  (2R)-3-phosphoglycerate + NAD(+) = 3-phosphooxypyruvate + NADH + H(+)
- SerB, Phosphoserine phosphatase (COG0560; EC 3.1.3.3): TLL_RS11065 (WP_011058017.1, 468 aa)
  (1) O-phospho-L-serine + H2O = L-serine + phosphate. (2) O-phospho-D-serine + H2O = D-serine + phosphate
- GlyA, Glycine/serine hydroxymethyltransferase (COG0112; EC 2.1.2.1): TLL_RS10790 (WP_011057961.1, 425 aa)
  (6R)-5,10-methylene-5,6,7,8-tetrahydrofolate + glycine + H2O = (6S)-5,6,7,8-tetrahydrofolate + L-serine
Not found in this genome: SerC (COG1932)
